EMBL GEMs Cupriavidus basilensis 4G11: NAD Metabolism
Organism: Cupriavidus basilensis 4G11
4 reactions and 3 genes.
The model file names no subsystems; reactions are grouped by the subsystem or pathway that their identifiers have in BiGG, VMH, KEGG or MetaCyc, so a group may be only a fragment of its pathway.

- ATP + Deamino-NAD+ + L-Glutamine + H2O → AMP + L-Glutamate + H+ + Nicotinamide adenine dinucleotide + Diphosphate in the cytosol. Nicotinate-mononucleotide adenylyltransferase (EC 6.3.5.1), encoded by WP_043358478.1.
- H2O + NMN → Phosphate + N Ribosylnicotinamide C11H15N2O5 in the cytosol. Nicotinamide ribonucleotide phosphohydrolase (EC 3.1.3.5), encoded by WP_043350483.1 or WP_043356541.1.
- H+ + Nicotinate + Alpha-D-Ribose 1-phosphate → Phosphate + Nicotinate D-ribonucleoside in the cytosol. Nucleotide phosphatase (EC 2.4.2.1), no gene assigned.
- ATP + Nicotinate D-ribonucleoside → ADP + H+ + Nicotinate D-ribonucleotide in the cytosol. Nicotinate D-ribonucleotide synthase (ATP) (EC 2.7.1.173), encoded by WP_043350483.1 or WP_043356541.1.